Organism: Geopseudomonas guangdongensis. Proteins placed by automatic annotation (unreviewed entries).

Sub-pathway: prephenate from chorismate
Step 1 of 1: chorismate mutase (EC 5.4.99.5); prephenate dehydratase (EC 4.2.1.51). Genes: SAMN05216580_1769 (A0A1H2GG26)
  chorismate = prephenate [RHEA:13897]
  prephenate + H(+) = 3-phenylpyruvate + CO2 + H2O [RHEA:21648]

Pathway: prephenate biosynthesis (metabolic intermediate biosynthesis) in Geopseudomonas guangdongensis.
